Organism: Solanum tuberosum
Source: MapMan bin assignment (PLAZA 5.0)

Genes assigned to this bin (1):
- LOC102593768 (UDP-galactose transporter 1)

MapMan bin: Solute transport > carrier-mediated transport > DMT superfamily > NST-TPT group > phosphometabolite transporter (KVAG)
Identifier: 24.2.1.1.2
Parent bin: Solute transport > carrier-mediated transport > DMT superfamily > NST-TPT group
